N-acetylmuramate degradation in Rugamonas rubra

Class: Amino-sugar metabolism. Proteins placed by automatic annotation (unreviewed entries).

Member: N-acetylmuramic acid 6-phosphate etherase (EC 4.2.1.126). Genes: murQ (SAMN02982985_03754, A0A1I4Q537)
  N-acetyl-D-muramate 6-phosphate + H2O = N-acetyl-D-glucosamine 6-phosphate + (R)-lactate [RHEA:26410]
